MapMan bin: DNA damage response > homologous recombination repair (HR) > BRCC DNA-damage response complex > component BRCA2
Species: Chlamydomonas reinhardtii
Database: MapMan bin assignment (PLAZA 5.0)
Identifier: 14.3.2.1
Parent bin: DNA damage response > homologous recombination repair (HR) > BRCC DNA-damage response complex

Genes assigned to this bin (1):
- CHLRE_13g566900v5 (uncharacterized protein)
